Pyrimidine salvage in Simkania negevensis Z

Genome GCF_000237205.1 (Chlamydiota); 8 of 11 orthologous groups present.

- SsnA, Cytosine deaminase (COG0402; EC 3.5.4.1): SNE_RS05430 (WP_041419273.1, 429 aa)
- Upp, Uracil phosphoribosyltransferase (COG0035; EC 2.4.2.9): SNE_RS06685 (WP_013943619.1, 178 aa)
- Udk, Uridine kinase (COG0572; EC 2.7.1.48): SNE_RS05360 (WP_013943346.1, 235 aa)
- NrdB, Ribonucleotide reductase beta subunit (COG0208; EC 1.17.4.1): SNE_RS08520 (WP_013944000.1, 353 aa)
- NrdA, Ribonucleotide reductase alpha subunit (COG0209; EC 1.17.4.1): SNE_RS08515 (WP_013943999.1, 1083 aa)
- Tdk, Thymidine kinase (COG1435; EC 2.7.1.21): SNE_RS03090 (WP_013942867.1, 207 aa)
- Udp, Uridine phosphorylase (COG2820; EC 2.4.2.3): SNE_RS02555 (WP_013942752.1, 267 aa)
- URH1, Pyrimidine-specific ribonucleoside hydrolase (COG1957; EC 3.2.2.8): SNE_RS12290 (WP_013943563.1, 351 aa)
Not found in this genome: Cdd (COG0295), PyrR (COG2065), DeoA (COG0213)
